A KEGG organism pathway
Organism: Mucispirillum schaedleri (Prokaryotes > Bacteria > Deferribacterota > Mucispirillum)
Derived from the reference map by orthology, which does not show that the pathway is active here.

## Reactions
* Phenylacetyl-CoA => Phenylacetic acid. Phenylacetyl-CoA + H2O <=> Phenylacetic acid + CoA (R09840, EC 3.1.2.-). Catalysed by acyl-CoA thioesterase: paaI (N508_001038).
* Phenylpyruvate <=> L-Phenylalanine. L-Phenylalanine + 2-Oxoglutarate <=> Phenylpyruvate + L-Glutamate (R00694, EC 2.6.1.9). Catalysed by histidinol-phosphate aminotransferase: hisC (N508_001144).

Name of this pathway: Phenylalanine metabolism - Mucispirillum schaedleri
KEGG pathway msch00360
Class: Metabolism > Amino acid metabolism
